Organism: Kytococcus sedentarius DSM 20547. Proteins placed by automatic annotation (unreviewed entries).

Sub-pathway: 2-hydroxy-3-oxobutyl phosphate from D-ribulose 5-phosphate
Step 1 of 1: 3,4-dihydroxy-2-butanone-4-phosphate synthase (EC 4.1.99.12); GTP cyclohydrolase II (EC 3.5.4.25). Genes: ribB (Ksed_01570, C7NJ20)
  D-ribulose 5-phosphate = (2S)-2-hydroxy-3-oxobutyl phosphate + formate + H(+) [RHEA:18457]
  GTP + 4 H2O = 2,5-diamino-6-hydroxy-4-(5-phosphoribosylamino)-pyrimidine + formate + 2 phosphate + 3 H(+) [RHEA:23704]

Sub-pathway: 5-amino-6-(D-ribitylamino)uracil from GTP
Step 2 of 4: diaminohydroxyphosphoribosylaminopyrimidine deaminase (EC 3.5.4.26); 5-amino-6-(5-phosphoribosylamino)uracil reductase (EC 1.1.1.193). Genes: Ksed_01550 (C7NJ18)
  2,5-diamino-6-hydroxy-4-(5-phosphoribosylamino)-pyrimidine + H2O + H(+) = 5-amino-6-(5-phospho-D-ribosylamino)uracil + NH4(+) [RHEA:21868]
  5-amino-6-(5-phospho-D-ribitylamino)uracil + NADP(+) = 5-amino-6-(5-phospho-D-ribosylamino)uracil + NADPH + H(+) [RHEA:17845]

Sub-pathway: riboflavin from 2-hydroxy-3-oxobutyl phosphate and 5-amino-6-(D-ribitylamino)uracil
Step 1 of 2: 6,7-dimethyl-8-ribityllumazine synthase (EC 2.5.1.78). Genes: ribH (Ksed_01580, C7NJ21)
  (2S)-2-hydroxy-3-oxobutyl phosphate + 5-amino-6-(D-ribitylamino)uracil = 6,7-dimethyl-8-(1-D-ribityl)lumazine + phosphate + 2 H2O + H(+) [RHEA:26152]

Pathway: riboflavin biosynthesis (cofactor biosynthesis) in Kytococcus sedentarius DSM 20547.
